L-lysine degradation via saccharopine pathway in Diaphorobacter aerolatus

Class: Amino-acid degradation. Proteins placed by automatic annotation (unreviewed entries).

Sub-pathway: glutaryl-CoA from L-lysine
Step 6 of 6: dihydrolipoyllysine-residue succinyltransferase (EC 2.3.1.61). Genes: odhB (H9K75_02915, A0A7H0GLE8)
  N(6)-[(R)-dihydrolipoyl]-L-lysyl-[protein] + succinyl-CoA = N(6)-[(R)-S(8)-succinyldihydrolipoyl]-L-lysyl-[protein] + CoA [RHEA:15213]
